Organism: Calamus simplicifolius
Source: MapMan bin assignment (PLAZA 5.0)

Genes assigned to this bin (1):
- CALSI_Maker00047931

MapMan bin: RNA processing > RNA modification > pseudouridylation > tRNA pseudouridine synthase (Pus10)
Identifier: 16.5.3.5
Parent bin: RNA processing > RNA modification > pseudouridylation
